Organism: Rattus norvegicus (translated from human by orthology)

Regulation collected from pathway and interaction resources:
1. Pim2 acts on [this gene product] [HPRD, PhosphoPoint, SPIKE; PMID 16169070, 16713569]
2. Stk24 (Serine/threonine-protein kinase 24) activates [this gene product] [SPIKE, Wang; PMID 17145710, 17353931]
3. Foxp3 regulates transcription of [this gene product] [HTRIdb; PMID 20554955]
4. Binding partners, no direction known: A6JE40 [HPRD, SPIKE; PMID 16169070]; Anxa11 [HPRD, SPIKE; PMID 16169070]; Crmp1 [HPRD, SPIKE; PMID 16169070]; Eef1g [HPRD, SPIKE; PMID 16169070]; Hnrnpa1 [HINT, IntAct, Lit-BM-17; PMID 22446626, 26496610, 22365833, 25324306]; Kat5 [HPRD, SPIKE; PMID 16169070]; Rps4x [HPRD, SPIKE; PMID 16169070]; Ttr [HPRD, SPIKE; PMID 16169070]; Utp14a [HPRD, SPIKE; PMID 16169070]; Zmym2 [HPRD, SPIKE; PMID 15975576]

Target: Hnrnph3
Identifier: D4ABK7